# Tryptophan metabolism - Aeropyrum pernix
KEGG pathway ape00380
Organism: Aeropyrum pernix (Prokaryotes > Archaea > Thermoproteota > Aeropyrum)
Projected from a reference pathway through KEGG orthologs, so not all of it need apply to this organism.
Class: Metabolism > Amino acid metabolism

## Reactions
L-Tryptophan => Indole. L-Tryptophan + H2O <=> Indole + Pyruvate + Ammonia (R00673, EC 4.1.99.1). Catalysed by tryptophanase: tnaA (APE_1275).
2-Oxoadipate => Glutaryl-CoA. 2-Oxoadipate + CoA + NAD+ <=> Glutaryl-CoA + CO2 + NADH + H+ (R01933, EC 1.2.1.-). Catalysed by dihydrolipoyl dehydrogenase: pdhD (APE_1669.1).
Acetoacetyl-CoA => Acetyl-CoA. 2 Acetyl-CoA <=> CoA + Acetoacetyl-CoA (R00238, EC 2.3.1.9). Catalysed by acetyl-CoA C-acetyltransferase: APE_0929.1, APE_2108, APE_2382.1, APE_2384.
